MapMan bin: Lipid metabolism > lipid degradation > glycerol metabolism > NAD-dependent glycerol-3-phosphate dehydrogenase
Species: Cardamine hirsuta
Database: MapMan bin assignment (PLAZA 5.0)
Identifier: 5.7.4.3
Parent bin: Lipid metabolism > lipid degradation > glycerol metabolism

Genes assigned to this bin (2):
- CARHR082400
- CARHR136670
